Nitrogen metabolism in Arthrobacter alpinus R3 8
Subsystem of EMBL GEMs Arthrobacter alpinus R3 8, a genome-scale metabolic model of Arthrobacter alpinus R3 8. It holds 7 reactions and 5 genes.
The model file names no subsystems; reactions are grouped by the subsystem or pathway that their identifiers have in BiGG, VMH, KEGG or MetaCyc, so a group may be only a fragment of its pathway.

1. Carbamate kinase (CBMKr), EC 2.7.2.2
   ATP + CO2 + Ammonium <-> ADP + Carbamoyl phosphate + 2 H+  (cytosol)
   Genes: WP_062006805.1

2. Cyanate aminohydrolase (CYNTAH), EC 4.2.1.104
   Cyanate + 3 H+ + Bicarbonate -> 2 CO2 + Ammonium  (cytosol)
   Genes: WP_062006859.1

3. GLYCL 2 (GLYCL_2), EC 2.1.2.10
   CO2 + 5,10-Methylenetetrahydrofolate + NADH + Ammonium -> Glycine + NAD+ + 5,6,7,8-Tetrahydrofolate  (cytosol)
   Genes: WP_062007472.1

4. Carboxylic acid dissociation (H2CO3D)
   CO2 + H2O <-> Carbonic acid  (cytosol)
   Genes: WP_062009244.1

5. Nitric oxide dioxygenase (NODOx), EC 1.14.12.17
   NADH + 2 Nitric oxide + 2 O2 -> H+ + NAD+ + 2 Nitrate  (cytosol)
   Genes: WP_062009084.1

6. Nitric oxide dioxygenase (NODOy), EC 1.14.12.17
   NADPH + 2 Nitric oxide + 2 O2 -> H+ + NADP+ + 2 Nitrate  (cytosol)
   Genes: WP_062009084.1

7. Nitrite Reductase (Menaquinole-8, periplasm) (NTRIR4pp)
   3 Menaquinol 8 [cytosol] + 2 H+ [periplasm] + Nitrite [periplasm] -> 3 Menaquinone 8 [cytosol] + 2 H2O [periplasm] + Ammonium [periplasm]